Organism: Caballeronia telluris. Proteins placed by automatic annotation (unreviewed entries).

Other members. Genes: AWB66_00050 (A0A158ENJ9)

Pathway: hopanoid biosynthesis (secondary metabolite biosynthesis) in Caballeronia telluris.
